D-glucarate degradation in Thiemannella venezuelensis

Class: Carbohydrate acid metabolism. Proteins placed by automatic annotation (unreviewed entries).

Sub-pathway: 2,5-dioxopentanoate from D-glucarate
Step 2 of 2: 5-dehydro-4-deoxyglucarate dehydratase (EC 4.2.1.41). Genes: FHS22_006801 (A0A841DGJ5)
  5-dehydro-4-deoxy-D-glucarate + H(+) = 2,5-dioxopentanoate + CO2 + H2O [RHEA:24608]
